Selenocysteinyl-tRNA(Sec) biosynthesis in Diaporthe ampelina

Class: Aminoacyl-tRNA biosynthesis. Proteins placed by automatic annotation (unreviewed entries).

Other members. Genes: UCDDA912_g07040 (A0A0G2FFS0), UCDDA912_g09241 (A0A0G2HRP3)
